A KEGG organism pathway
Organism: Deinococcus wulumuqiensis (Prokaryotes > Bacteria > Deinococcota > Deinococcus)
The steps and any description are KEGG's general ones. This genome's genes are matched to them by orthology.

## Reactions
L-Alanine <=> D-Alanine (R00401, EC 5.1.1.1). Catalysed by alanine racemase: alr (DVJ83_02975).
D-Alanine => D-Alanyl-D-alanine. ATP + 2 D-Alanine <=> ADP + Orthophosphate + D-Alanyl-D-alanine (R01150, EC 6.3.2.4). Catalysed by D-alanine-D-alanine ligase: DVJ83_12970.
D-Glutamine => D-Glutamate. D-Glutamine + H2O <=> D-Glutamate + Ammonia (R01579, EC 3.5.1.2). Catalysed by phosphoribosylformylglycinamidine synthase subunit PurQ / glutaminase: DVJ83_11765.
D-Glutamate => UDP-N-acetylmuramoyl-L-alanyl-D-glutamate. ATP + UDP-N-acetylmuramoyl-L-alanine + D-Glutamate <=> ADP + Orthophosphate + UDP-N-acetylmuramoyl-L-alanyl-D-glutamate (R02783, EC 6.3.2.9). Catalysed by UDP-N-acetylmuramoylalanine--D-glutamate ligase: murD (DVJ83_10305).
N-Acetyl-D-glutamate <=> N-Acetyl-L-glutamate (R13097, EC 5.1.1.25). Catalysed by L-Ala-D/L-Glu epimerase / N-acetyl-D-glutamate racemase: DVJ83_02025.
L-Glutamate <=> D-Glutamate (R00260, EC 5.1.1.3). Catalysed by glutamate racemase: DVJ83_03120.
meso-2,6-Diaminoheptanedioate => L-Lysine. meso-2,6-Diaminoheptanedioate <=> L-Lysine + CO2 (R00451, EC 4.1.1.20). Catalysed by diaminopimelate decarboxylase: lysA (DVJ83_02535).

The pathway described above: D-Amino acid metabolism - Deinococcus wulumuqiensis
KEGG pathway dwu00470
Class: Metabolism > Metabolism of other amino acids
